Organism: Mesotoga prima MesG1.Ag.4.2. Proteins placed by automatic annotation (unreviewed entries).

Member: beta-ketoacyl-[acyl-carrier-protein] synthase I (EC 2.3.1.41); beta-ketoacyl-[acyl-carrier-protein] synthase II (EC 2.3.1.179). Genes: Theba_0552 (I2F2X2)
  a fatty acyl-[ACP] + malonyl-[ACP] + H(+) = a 3-oxoacyl-[ACP] + holo-[ACP] + CO2 [RHEA:22836]
  (9Z)-hexadecenoyl-[ACP] + malonyl-[ACP] + H(+) = 3-oxo-(11Z)-octadecenoyl-[ACP] + holo-[ACP] + CO2 [RHEA:55040]
Other members. Genes: acpP (Theba_0298, I2F276), acpP (Theba_0553, I2F2X3)

Pathway: fatty acid biosynthesis (lipid metabolism) in Mesotoga prima MesG1.Ag.4.2.
